One subsystem of EMBL GEMs Vibrio alginolyticus NBRC 15630 ATCC 17749, a genome-scale metabolic model of Vibrio alginolyticus NBRC 15630 ATCC 17749: 8 reactions and 4 genes.
The model file names no subsystems; reactions are grouped by the subsystem or pathway that their identifiers have in BiGG, VMH, KEGG or MetaCyc, so a group may be only a fragment of its pathway.

1. Aldehyde dehydrogenase  propanal  NAD
   H2O + NAD+ + Propanal → 2 H+ + NADH + Propionate (n-C3:0)  (cytosol)
   Genes: WP_017821268.1

2. Aldehyde dehydrogenase  aminoacetaldehyde  NAD
   H2O + NAD+ + Aminoacetaldehyde → Glycine + H+ + NADH  (cytosol)
   Genes: WP_017821268.1

3. Beta glucosidase  cellobiose, EC 3.2.1.21, 3.2.1.74
   H2O + Cellobiose → 2 D-Glucose  (extracellular space)
   Genes: WP_017819720.1

4. Beta glucosidase  methyl alpha D glucoside, EC 3.2.1.21
   H2O + Alpha Methyl D glucoside → D-Glucose + Methanol  (extracellular space)
   Genes: WP_017819720.1

5. Beta glucosidase, EC 3.2.1.21
   H2O + Beta Methylglucoside → D-Glucose + Methanol  (extracellular space)
   Genes: WP_017819720.1

6. Glyoxalate carboligase, EC 4.1.1.47
   2 Glyoxylate + H+ → CO2 + 2 Hydroxy 3 oxopropanoate  (cytosol)

7. 2 hydroxy 3 oxopropionate reductase  NAD, EC 1.1.1, 1.1.1.60
   (R)-Glycerate + NAD+ ⇌ H+ + NADH + 2 Hydroxy 3 oxopropanoate  (cytosol)
   Genes: WP_017821261.1

8. Salicin 6 phosphate glucohydrolase, EC 3.2.1.86
   H2O + Salicin 6-phosphate → D-Glucose 6-phosphate + 2 Hydroxymethyl phenol  (cytosol)
   Genes: WP_017821839.1

Subsystem: Carbohydrates and related molecules